Cellulose degradation in Monilinia fructigena

Class: Glycan metabolism. Proteins placed by automatic annotation (unreviewed entries).

Other members. Genes: DID88_006932 (A0A395IG30), DID88_006936 (A0A395IGP1), DID88_000261 (A0A395IJW4), DID88_010118 (A0A395IKX8), DID88_001698 (A0A395IWI8), DID88_005756 (A0A395J1U5)
